# IKBKB,IKBKG,CHUK Complex

Organism: Rattus norvegicus

## Regulation
CHUK,MAP3K14,MAP3K1 Complex activates (+) IKBKB,IKBKG,CHUK Complex
Inhibitor of nuclear factor kappa-B kinase subunit alpha activates (+) IKBKB,IKBKG,CHUK Complex
IKBKB,IKBKG,CHUK Complex activates (+) NFKB1,NFKBIA,RELA Complex with Phosphate
IKBKB,IKBKG,CHUK Complex activates (+) NFKB1, RELA Complex

## Subunits
Inhibitor of nuclear factor kappa-B kinase subunit beta (Ikbkb, UniProt Q9QY78), EC 2.7.11.10. Serine kinase that plays an essential role in the NF-kappa-B signaling pathway which is activated by multiple stimuli such as inflammatory cytokines, bacterial or viral products, DNA damages or other cellular stresses. Acts as part of the canonical IKK complex in the conventional pathway of NF-kappa-B activation and phosphorylates inhibitors of NF-kappa-B on 2 critical serine residues. These modifications allow polyubiquitination of the inhibitors and subsequent degradation by the proteasome. In turn, free NF-kappa-B is translocated into the nucleus and activates the transcription of hundreds of genes involved in immune response, growth control, or protection against apoptosis. In addition to the NF-kappa-B inhibitors, phosphorylates several other components of the signaling pathway including NEMO/IKBKG, NF-kappa-B subunits RELA and NFKB1, as well as IKK-related kinases TBK1 and IKBKE. IKK-related kinase phosphorylations may prevent the overproduction of inflammatory mediators since they exert a negative regulation on canonical IKKs. Phosphorylates FOXO3, mediating the TNF-dependent inactivation of this pro-apoptotic transcription factor. Also phosphorylates other substrates including NCOA3, BCL10 and IRS1. Within the nucleus, acts as an adapter protein for NFKBIA degradation in UV-induced NF-kappa-B activation.
NF-kappa-B essential modulator (Ikbkg, UniProt Q6TMG5). Regulatory subunit of the IKK core complex which phosphorylates inhibitors of NF-kappa-B thus leading to the dissociation of the inhibitor/NF-kappa-B complex and ultimately the degradation of the inhibitor. Its binding to scaffolding polyubiquitin seems to play a role in IKK activation by multiple signaling receptor pathways. Also considered to be a mediator for TAX activation of NF-kappa-B. Could be implicated in NF-kappa-B-mediated protection from cytokine toxicity. Essential for viral activation of IRF3. Involved in TLR3- and IFIH1-mediated antiviral innate response; this function requires 'Lys-27'-linked polyubiquitination (By similarity).